Organism: Actinomycetospora corticicola. Proteins placed by automatic annotation (unreviewed entries).

Other members. Genes: BJ983_001141 (A0A7Y9DTC2)

Pathway: mycobactin biosynthesis (siderophore biosynthesis) in Actinomycetospora corticicola.
